Organism: Genlisea aurea
Source: PlantRegMap
Method: promoter scan with the factor's binding motif, no further support

Genes with the motif in their promoter (842):
M569_00029, M569_00140, M569_00143, M569_00148, M569_00164, M569_00165, M569_00168, M569_00200, M569_00204, M569_00222, M569_00303, M569_00333, M569_00339, M569_00377, M569_00395, M569_00398, M569_00411, M569_00414, M569_00510, M569_00513, M569_00521, M569_00535, M569_00598, M569_00599, M569_00618,
M569_00626, M569_00660, M569_00684, M569_00708, M569_00714, M569_00740, M569_00743, M569_00804, M569_00815, M569_00819, M569_00869, M569_00887, M569_00943, M569_00954, M569_00961, M569_00966, M569_00977, M569_00980, M569_01004, M569_01005, M569_01054, M569_01056, M569_01080, M569_01100, M569_01141,
M569_01198, M569_01238, M569_01341, M569_01461, M569_01478, M569_01501, M569_01547, M569_01582, M569_01616, M569_01624, M569_01632, M569_01651, M569_01652, M569_01663, M569_01677, M569_01699, M569_01702, M569_01704, M569_01730, M569_01796, M569_01812, M569_01827, M569_01874, M569_01876, M569_01881,
M569_01888, M569_01903, M569_01922, M569_01942, M569_01952, M569_01955, M569_01969, M569_01973, M569_02000, M569_02018, M569_02031, M569_02035, M569_02039, M569_02064, M569_02066, M569_02105, M569_02107, M569_02145, M569_02170, M569_02212, M569_02225, M569_02239, M569_02270, M569_02282, M569_02283,
M569_02304, M569_02317, M569_02337, M569_02393, M569_02399, M569_02402, M569_02477, M569_02503, M569_02531, M569_02552, M569_02614, M569_02642, M569_02643, M569_02671, M569_02701, M569_02711, M569_02724, M569_02737, M569_02753, M569_02761, M569_02803, M569_02815, M569_02853, M569_02865, M569_02877,
M569_02888, M569_02890, M569_02969, M569_02977, M569_03099, M569_03137, M569_03147, M569_03181, M569_03191, M569_03200, M569_03215, M569_03223, M569_03250, M569_03272, M569_03297, M569_03298, M569_03320, M569_03374, M569_03381, M569_03424, M569_03453, M569_03486, M569_03521, M569_03540, M569_03552,
M569_03565, M569_03628, M569_03630, M569_03634, M569_03645, M569_03657, M569_03700, M569_03732, M569_03848, M569_03874, M569_03893, M569_03897, M569_03899, M569_03936, M569_03974, M569_03980, M569_03988, M569_03991, M569_03996, M569_04002, M569_04009, M569_04010, M569_04023, M569_04035, M569_04059,
M569_04060, M569_04061, M569_04089, M569_04095, M569_04097, M569_04118, M569_04138, M569_04161, M569_04162, M569_04175, M569_04190, M569_04209, M569_04217, M569_04238, M569_04244, M569_04248, M569_04314, M569_04346, M569_04359, M569_04372, M569_04430, M569_04457, M569_04521, M569_04540, M569_04544,
M569_04550, M569_04556, M569_04579, M569_04582, M569_04613, M569_04649, M569_04687, M569_04695, M569_04714, M569_04722, M569_04777, M569_04778, M569_04791, M569_04854, M569_04859, M569_04863, M569_04869, M569_04875, M569_04912, M569_04925, M569_04960, M569_04963, M569_04979, M569_04995, M569_05038,
M569_05086, M569_05094, M569_05098, M569_05099, M569_05183, M569_05200, M569_05215, M569_05217, M569_05218, M569_05231, M569_05273, M569_05281, M569_05283, M569_05295, M569_05381, M569_05399, M569_05405, M569_05431, M569_05485, M569_05499, M569_05526, M569_05528, M569_05546, M569_05562, M569_05584,
M569_05602, M569_05611, M569_05612, M569_05619, M569_05620, M569_05639, M569_05645, M569_05649, M569_05684, M569_05716, M569_05718, M569_05746, M569_05754, M569_05779, M569_05785, M569_05813, M569_05838, M569_05888, M569_05889, M569_05937, M569_05951, M569_05985, M569_05995, M569_06008, M569_06054,
M569_06057, M569_06121, M569_06142, M569_06172, M569_06177, M569_06226, M569_06254, M569_06290, M569_06292, M569_06335, M569_06346, M569_06575, M569_06579, M569_06582, M569_06599, M569_06623, M569_06629, M569_06636, M569_06666, M569_06682, M569_06729, M569_06730, M569_06759, M569_06773, M569_06788,
M569_06805, M569_06842, M569_06867, M569_06869, M569_06891, M569_06898, M569_06919, M569_06926, M569_06993, M569_06999, M569_07013, M569_07021, M569_07060, M569_07068, M569_07070, M569_07076, M569_07085, M569_07101, M569_07105, M569_07131, M569_07133, M569_07136, M569_07158, M569_07188, M569_07268,
M569_07302, M569_07322, M569_07335, M569_07368, M569_07375, M569_07376, M569_07381, M569_07414, M569_07428, M569_07444, M569_07446, M569_07459, M569_07460, M569_07477, M569_07496, M569_07523, M569_07570, M569_07584, M569_07594, M569_07666, M569_07684, M569_07689, M569_07763, M569_07777, M569_07787,
M569_07813, M569_07817, M569_07833, M569_07898, M569_07904, M569_07916, M569_07921, M569_07926, M569_07933, M569_07965, M569_07967, M569_07976, M569_08021, M569_08063, M569_08111, M569_08129, M569_08152, M569_08188, M569_08221, M569_08253, M569_08263, M569_08324, M569_08335, M569_08349, M569_08356,
M569_08357, M569_08358, M569_08367, M569_08417, M569_08434, M569_08443, M569_08482, M569_08492, M569_08517, M569_08527, M569_08529, M569_08577, M569_08615, M569_08638, M569_08653, M569_08659, M569_08660, M569_08668, M569_08680, M569_08702, M569_08718, M569_08720, M569_08730, M569_08753, M569_08762,
M569_08780, M569_08828, M569_08847, M569_08931, M569_08952, M569_08991, M569_09001, M569_09035, M569_09042, M569_09051, M569_09058, M569_09069, M569_09108, M569_09111, M569_09121, M569_09129, M569_09139, M569_09162, M569_09209, M569_09236, M569_09258, M569_09270, M569_09290, M569_09300, M569_09312,
M569_09332, M569_09333, M569_09367, M569_09368, M569_09399, M569_09408, M569_09412, M569_09414, M569_09448, M569_09458, M569_09463, M569_09469, M569_09524, M569_09529, M569_09567, M569_09574, M569_09579, M569_09612, M569_09614, M569_09631, M569_09710, M569_09746, M569_09749, M569_09822, M569_09823,
M569_09841, M569_09848, M569_09880, M569_09920, M569_09922, M569_09924, M569_09931, M569_09942, M569_09950, M569_09957, M569_09990, M569_10046, M569_10051, M569_10078, M569_10109, M569_10120, M569_10123, M569_10128, M569_10151, M569_10177, M569_10210, M569_10220, M569_10228, M569_10239, M569_10309,
M569_10324, M569_10345, M569_10346, M569_10371, M569_10378, M569_10387, M569_10389, M569_10390, M569_10395, M569_10398, M569_10400, M569_10449, M569_10457, M569_10512, M569_10561, M569_10579, M569_10584, M569_10619, M569_10645, M569_10667, M569_10676, M569_10702, M569_10722, M569_10726, M569_10789,
M569_10796, M569_10816, M569_10840, M569_10856, M569_10902, M569_10918, M569_10941, M569_10975, M569_10990, M569_11031, M569_11036, M569_11038, M569_11076, M569_11101, M569_11125, M569_11135, M569_11140, M569_11143, M569_11235, M569_11237, M569_11259, M569_11295, M569_11327, M569_11352, M569_11369,
M569_11375, M569_11385, M569_11397, M569_11398, M569_11455, M569_11459, M569_11461, M569_11479, M569_11494, M569_11501, M569_11568, M569_11572, M569_11578, M569_11587, M569_11610, M569_11622, M569_11634, M569_11649, M569_11681, M569_11691, M569_11729, M569_11765, M569_11768, M569_11776, M569_11777,
M569_11835, M569_11841, M569_11848, M569_11911, M569_11917, M569_11942, M569_11961, M569_11970, M569_11972, M569_11977, M569_11993, M569_12015, M569_12027, M569_12029, M569_12062, M569_12126, M569_12147, M569_12160, M569_12180, M569_12200, M569_12225, M569_12263, M569_12269, M569_12303, M569_12305,
M569_12337, M569_12369, M569_12423, M569_12433, M569_12442, M569_12470, M569_12501, M569_12545, M569_12598, M569_12602, M569_12606, M569_12617, M569_12618, M569_12632, M569_12647, M569_12673, M569_12712, M569_12719, M569_12734, M569_12756, M569_12772, M569_12779, M569_12829, M569_12857, M569_12893,
M569_12912, M569_12943, M569_12947, M569_12955, M569_12959, M569_12967, M569_12985, M569_12988, M569_12992, M569_13001, M569_13013, M569_13039, M569_13061, M569_13094, M569_13104, M569_13108, M569_13134, M569_13143, M569_13174, M569_13179, M569_13182, M569_13185, M569_13236, M569_13261, M569_13268,
M569_13322, M569_13389, M569_13404, M569_13446, M569_13453, M569_13513, M569_13566, M569_13569, M569_13593, M569_13595, M569_13631, M569_13633, M569_13710, M569_13714, M569_13717, M569_13724, M569_13740, M569_13806, M569_13811, M569_13827, M569_13836, M569_13858, M569_13868, M569_13871, M569_13873,
M569_13876, M569_13883, M569_13888, M569_13897, M569_13930, M569_13980, M569_13991, M569_13992, M569_13993, M569_14005, M569_14020, M569_14047, M569_14056, M569_14074, M569_14078, M569_14079, M569_14106, M569_14139, M569_14152, M569_14173, M569_14186, M569_14210, M569_14211, M569_14218, M569_14235,
M569_14252, M569_14256, M569_14276, M569_14289, M569_14290, M569_14330, M569_14339, M569_14355, M569_14361, M569_14362, M569_14377, M569_14382, M569_14399, M569_14438, M569_14443, M569_14467, M569_14476, M569_14524, M569_14550, M569_14556, M569_14576, M569_14580, M569_14607, M569_14631, M569_14659,
M569_14668, M569_14673, M569_14679, M569_14686, M569_14738, M569_14753, M569_14774, M569_14778, M569_14790, M569_14811, M569_14818, M569_14860, M569_14864, M569_14870, M569_14887, M569_14903, M569_14922, M569_14969, M569_14989, M569_15005, M569_15017, M569_15090, M569_15091, M569_15108, M569_15142,
M569_15147, M569_15159, M569_15172, M569_15177, M569_15201, M569_15202, M569_15228, M569_15233, M569_15257, M569_15266, M569_15336, M569_15351, M569_15367, M569_15415, M569_15427, M569_15468, M569_15520, M569_15527, M569_15565, M569_15566, M569_15585, M569_15599, M569_15601, M569_15618, M569_15650,
M569_15675, M569_15682, M569_15685, M569_15762, M569_15794, M569_15833, M569_15846, M569_15885, M569_15929, M569_15930, M569_15950, M569_15974, M569_15995, M569_16039, M569_16105, M569_16114, M569_16167, M569_16180, M569_16236, M569_16257, M569_16306, M569_16342, M569_16346, M569_16348, M569_16396,
M569_16408, M569_16413, M569_16417, M569_16421, M569_16426, M569_16434, M569_16441, M569_16470, M569_16515, M569_16517, M569_16521, M569_16534, M569_16538, M569_16567, M569_16571, M569_16596, M569_16608, M569_16628, M569_16677, M569_16681, M569_16721, M569_16746, M569_16749, M569_16754, M569_16806,
M569_16826, M569_16840, M569_16845, M569_16870, M569_16899, M569_16904, M569_16909, M569_16941, M569_17072, M569_17088, M569_17093, M569_17096, M569_17109, M569_17123, M569_17169, M569_17182, M569_17203, M569_17249, M569_17310, M569_17313, M569_17314, M569_17318, M569_17333, M569_17346, M569_17347,
M569_17369, M569_17371, M569_17376, M569_17390, M569_17394, M569_17435, M569_17464, M569_17473, M569_17508, M569_17532, M569_17539, M569_17543, M569_17551, M569_17564, M569_17615, M569_17629, M569_17714

Regulon: M569_05351 targets
